L-tryptophan biosynthesis in Streptomyces spectabilis

Class: Amino-acid biosynthesis. Proteins placed by automatic annotation (unreviewed entries).

Sub-pathway: L-tryptophan from chorismate
Step 1 of 5: anthranilate synthase (EC 4.1.3.27). Genes: trpE (FHS40_001814, A0A5P2X4N1)
  chorismate + L-glutamine = anthranilate + pyruvate + L-glutamate + H(+) [RHEA:21732]
Step 2 of 5: anthranilate phosphoribosyltransferase (EC 2.4.2.18). Genes: trpD (FHS40_001922, A0A5P2XAK1)
  N-(5-phospho-beta-D-ribosyl)anthranilate + diphosphate = 5-phospho-alpha-D-ribose 1-diphosphate + anthranilate [RHEA:11768]
Step 3 of 5: phosphoribosylanthranilate isomerase (EC 5.3.1.24); 1-(5-phosphoribosyl)-5-[(5-phosphoribosylamino)methylideneamino]imidazole-4-carboxamide isomerase (EC 5.3.1.16). Genes: priA (FHS40_001819, A0A5P2X8B8)
  N-(5-phospho-beta-D-ribosyl)anthranilate = 1-(2-carboxyphenylamino)-1-deoxy-D-ribulose 5-phosphate [RHEA:21540]
  1-(5-phospho-beta-D-ribosyl)-5-[(5-phospho-beta-D-ribosylamino)methylideneamino]imidazole-4-carboxamide = 5-[(5-phospho-1-deoxy-D-ribulos-1-ylimino)methylamino]-1-(5-phospho-beta-D-ribosyl)imidazole-4-carboxamide [RHEA:15469]
Step 4 of 5: indole-3-glycerol-phosphate synthase (EC 4.1.1.48). Genes: trpC (FHS40_001810, A0A5P2X2X1)
  1-(2-carboxyphenylamino)-1-deoxy-D-ribulose 5-phosphate + H(+) = (1S,2R)-1-C-(indol-3-yl)glycerol 3-phosphate + CO2 + H2O [RHEA:23476]
Step 5 of 5: tryptophan synthase (EC 4.2.1.20). Genes: trpA (FHS40_001807, A0A5P2X6Q5), trpB (FHS40_001808, A0A5P2X8A9)
  (1S,2R)-1-C-(indol-3-yl)glycerol 3-phosphate + L-serine = D-glyceraldehyde 3-phosphate + L-tryptophan + H2O [RHEA:10532]
